One carbon pool by folate - Vagococcus penaei
KEGG pathway vpi00670
Organism: Vagococcus penaei (Prokaryotes > Bacteria > Bacilli > Vagococcus)
Genes are placed on KEGG's reference pathway by orthology. The organism may not use every step.
Class: Metabolism > Metabolism of cofactors and vitamins

[C1-unit interconversion, prokaryotes (module M00140, complete in this genome)]
1. Tetrahydrofolate <=> 5,10-Methylenetetrahydrofolate. 5,10-Methylenetetrahydrofolate + Glycine + H2O <=> Tetrahydrofolate + L-Serine (R00945, EC 2.1.2.1). Catalysed by glycine hydroxymethyltransferase: glyA (BW732_09595).
2. 5,10-Methylenetetrahydrofolate <=> 5,10-Methenyltetrahydrofolate. 5,10-Methylenetetrahydrofolate + NADP+ <=> 5,10-Methenyltetrahydrofolate + NADPH (R01220, EC 1.5.1.5). Catalysed by methylenetetrahydrofolate dehydrogenase (NADP+) / methenyltetrahydrofolate cyclohydrolase: BW732_09330.
3. 5,10-Methenyltetrahydrofolate <=> 10-Formyltetrahydrofolate. 5,10-Methenyltetrahydrofolate + H2O <=> 10-Formyltetrahydrofolate + H+ (R01655, EC 3.5.4.9). Catalysed by methylenetetrahydrofolate dehydrogenase (NADP+) / methenyltetrahydrofolate cyclohydrolase: BW732_09330.
4. 10-Formyltetrahydrofolate <=> Tetrahydrofolate. Tetrahydrofolate + Formate + ATP <=> ADP + Orthophosphate + 10-Formyltetrahydrofolate (R00943, EC 6.3.4.3). Catalysed by formate--tetrahydrofolate ligase: BW732_11035.

[Further reactions]
* 5,10-Methylenetetrahydrofolate <=> Dihydrofolate. dUMP + 5,10-Methylenetetrahydrofolate <=> Dihydrofolate + dTMP (R02101, EC 2.1.1.45). Catalysed by thymidylate synthase: BW732_11215.
* Dihydrofolate <=> Tetrahydrofolate. Tetrahydrofolate + NAD+ <=> Dihydrofolate + NADH + H+ (R00936, EC 1.5.1.3). Catalysed by dihydrofolate reductase: BW732_11220.
* Dihydrofolate <=> Tetrahydrofolate. Tetrahydrofolate + NADP+ <=> Dihydrofolate + NADPH + H+ (R00939, EC 1.5.1.3). Catalysed by dihydrofolate reductase: BW732_11220.
* Folinic acid => 5,10-Methenyltetrahydrofolate. ATP + Folinic acid + H+ <=> ADP + Orthophosphate + 5,10-Methenyltetrahydrofolate (R02301, EC 6.3.3.2). Catalysed by 5-formyltetrahydrofolate cyclo-ligase: BW732_02365.
* 5,10-Methenyltetrahydrofolate => Tetrahydrofolate. 5'-Phosphoribosylglycinamide + 5,10-Methenyltetrahydrofolate + H2O <=> 5'-Phosphoribosyl-N-formylglycinamide + Tetrahydrofolate (R04326, EC 2.1.2.2). Catalysed by phosphoribosylglycinamide formyltransferase 1: BW732_02790.
* 10-Formyltetrahydrofolate => Tetrahydrofolate. L-Methionyl-tRNA + 10-Formyltetrahydrofolate <=> Tetrahydrofolate + N-Formylmethionyl-tRNA (R03940, EC 2.1.2.9). Catalysed by methionyl-tRNA formyltransferase: BW732_07405.
* 10-Formyltetrahydrofolate <=> Tetrahydrofolate. 10-Formyltetrahydrofolate + 5'-Phosphoribosylglycinamide <=> Tetrahydrofolate + 5'-Phosphoribosyl-N-formylglycinamide (R04325, EC 2.1.2.2). Catalysed by phosphoribosylglycinamide formyltransferase 1: BW732_02790.
* 10-Formyltetrahydrofolate <=> Tetrahydrofolate. 10-Formyltetrahydrofolate + 1-(5'-Phosphoribosyl)-5-amino-4-imidazolecarboxamide <=> Tetrahydrofolate + 1-(5'-Phosphoribosyl)-5-formamido-4-imidazolecarboxamide (R04560, EC 2.1.2.3). Catalysed by phosphoribosylaminoimidazolecarboxamide formyltransferase / IMP cyclohydrolase: BW732_02785.
* Folate => Tetrahydrofolate. Tetrahydrofolate + 2 NAD+ <=> Folate + 2 NADH + 2 H+ (R00937, EC 1.5.1.3). Catalysed by dihydrofolate reductase: BW732_11220.
* Folate => Tetrahydrofolate. Tetrahydrofolate + 2 NADP+ <=> Folate + 2 NADPH + 2 H+ (R00940, EC 1.5.1.3). Catalysed by dihydrofolate reductase: BW732_11220.
* Folate <=> Dihydrofolate. Dihydrofolate + NAD+ <=> Folate + NADH + H+ (R02235, EC 1.5.1.3). Catalysed by dihydrofolate reductase: BW732_11220.
* Folate <=> Dihydrofolate. Dihydrofolate + NADP+ <=> Folate + NADPH + H+ (R02236, EC 1.5.1.3). Catalysed by dihydrofolate reductase: BW732_11220.

[Modules complete in this genome]
* C1-unit interconversion, prokaryotes (M00140)
